One subsystem of 754.3 (emmamglass/PATHGENN), a genome-scale metabolic model of Pasteurella dagmatis: 3 reactions and 13 genes.
The model file names no subsystems; reactions are grouped by the subsystem or pathway that their identifiers have in BiGG, VMH, KEGG or MetaCyc, so a group may be only a fragment of its pathway.
Gene identifiers with a prefix, such as dds:Ddes_0082, appear to be sequence matches in KEGG and can belong to other species.

reaction | equation | compartment | EC | gene rule | PMID
ammonia:ferricytochrome-c oxidoreductase | 6 Cytochrome c3+ + 2 H2O + NH3 <=> Nitrite + 6 Cytochrome c2+ + 7 H+ | cytosol | 1.7.2.2 | dds:Ddes_0082 or sed:SeD_A4675 or cbra:A6J81_15195 or pdag:4362423_01343 or daf:Desaf_1049 or prag:EKN56_20175 or cvo:CVOL_0997 or pdag:4362423_01339 | -
ATP:carbamate phosphotransferase | Carbamate + ATP <=> ADP + Carbamoylphosphate | cytosol | 2.7.2.2 | pdag:4362423_01829 or pdag:4362423_01826 or pdag:4362423_00475 or haxi:HAALTHF_04080n | -
Hydroxylamine Reductase (Nadh) | Hydroxylamine + NADH + 2 H+ => H2O + NAD + NH3 | cytosol | 1.7.1.10, 1.7.99.1 | mvs:MVIS_2725 | -

Genes: dds:Ddes_0082, sed:SeD_A4675, cbra:A6J81_15195, pdag:4362423_01343, daf:Desaf_1049, prag:EKN56_20175, cvo:CVOL_0997, pdag:4362423_01339, pdag:4362423_01829, pdag:4362423_01826, pdag:4362423_00475, haxi:HAALTHF_04080n, mvs:MVIS_2725

Subsystem: Nitrogen metabolism